Organism: Sphingorhabdus rigui. Proteins placed by automatic annotation (unreviewed entries).

Sub-pathway: UDP from UMP (UMPK route)
Step 1 of 1: UMP kinase (EC 2.7.4.22). Genes: pyrH (GGR91_000816, A0A840B210)
  UMP + ATP = UDP + ADP [RHEA:24400]

Sub-pathway: CTP from UDP
Step 2 of 2: CTP synthase (glutamine hydrolyzing) (EC 6.3.4.2). Genes: pyrG (GGR91_001007, A0A840B3H4)
  UTP + L-glutamine + ATP + H2O = CTP + L-glutamate + ADP + phosphate + 2 H(+) [RHEA:26426]
  L-glutamine + H2O = L-glutamate + NH4(+) [RHEA:15889]
  UTP + NH4(+) + ATP = CTP + ADP + phosphate + 2 H(+) [RHEA:16597]

Pathway: CTP biosynthesis via de novo pathway (pyrimidine metabolism) in Sphingorhabdus rigui.
